Molybdopterin biosynthesis in Nonomuraea mesophila

Class: Cofactor biosynthesis. Proteins placed by automatic annotation (unreviewed entries).

Member: molybdopterin molybdotransferase (EC 2.10.1.1). Genes: E1295_21940 (A0A4R5FDY9), E1295_06690 (A0A4R5FUS7)
  adenylyl-molybdopterin + molybdate = Mo-molybdopterin + AMP + H(+) [RHEA:35047]
Member: GTP 3',8-cyclase (EC 4.1.99.22). Genes: moaA (E1295_38840, A0A4R5EFF0)
  GTP + AH2 + S-adenosyl-L-methionine = (8S)-3',8-cyclo-7,8-dihydroguanosine 5'-triphosphate + 5'-deoxyadenosine + L-methionine + A + H(+) [RHEA:49576]
Member: cyclic pyranopterin monophosphate synthase (EC 4.6.1.17). Genes: moaC (E1295_21945, A0A4R5FDX6)
  (8S)-3',8-cyclo-7,8-dihydroguanosine 5'-triphosphate = cyclic pyranopterin phosphate + diphosphate [RHEA:49580]
Other members. Genes: E1295_21950 (A0A4R5FDX3)
